Lipoate biosynthesis in Allosaccharopolyspora coralli E2A

Genome GCF_009664835.1 (Actinomycetota); 2 of 3 orthologous groups present.

- LipA, Lipoate synthase (COG0320; EC 2.8.1.8): GIY23_RS07470 (WP_154075979.1, 333 aa)
  [[Fe-S] cluster scaffold protein carrying a second [4Fe-4S](2+) cluster] + N(6)-octanoyl-L-lysyl-[protein] + 2 oxidized [2Fe-2S]-[ferredoxin] + 2 S-adenosyl-L-methionine + 4 H(+) = [[Fe-S] cluster scaffold protein] + N(6)-[(R)-dihydrolipoyl]-L-lysyl-[protein] + 4 Fe(3+) + 2 hydrogen sulfide + 2 5'-deoxyadenosine + 2 L-methionine + 2 reduced [2Fe-2S]-[ferredoxin]
- LipB, Lipoate-protein ligase B (COG0321; EC 2.3.1.181): GIY23_RS07480 (WP_154075981.1, 248 aa)
  octanoyl-[ACP] + L-lysyl-[protein] = N(6)-octanoyl-L-lysyl-[protein] + holo-[ACP] + H(+)
Not found in this genome: LplA (COG0095)
